Arginine and proline metabolism - Oceanihabitans sp. IOP_32
KEGG pathway oci00330
Organism: Oceanihabitans sp. IOP_32 (Prokaryotes > Bacteria > Bacteroidota > Oceanihabitans)
Genes are placed on KEGG's reference pathway by orthology. The organism may not use every step.
Only part of this genome's gene assignments is listed here.
Class: Metabolism > Amino acid metabolism

[Proline metabolism (module M00972, complete in this genome)]
1. L-Ornithine <=> L-Glutamate 5-semialdehyde. L-Ornithine + 2-Oxoglutarate <=> L-Glutamate 5-semialdehyde + L-Glutamate (R00667, EC 2.6.1.13). Catalysed by ornithine--oxo-acid transaminase: rocD (FEZ18_11990).
2. L-Glutamate 5-semialdehyde <=> (S)-1-Pyrroline-5-carboxylate. L-Glutamate 5-semialdehyde <=> (S)-1-Pyrroline-5-carboxylate + H2O (R03314). Non-enzymatic.
3. (S)-1-Pyrroline-5-carboxylate <=> L-Proline. L-Proline + NAD+ <=> (S)-1-Pyrroline-5-carboxylate + NADH + H+ (R01248, EC 1.5.1.2). Catalysed by pyrroline-5-carboxylate reductase: FEZ18_09600, proC (FEZ18_09900). Alternatively: L-Proline + NADP+ <=> (S)-1-Pyrroline-5-carboxylate + NADPH + H+ (R01251, EC 1.5.1.2). Catalysed by pyrroline-5-carboxylate reductase: FEZ18_09600, proC.
4. L-Proline => (S)-1-Pyrroline-5-carboxylate. L-Proline + Quinone <=> (S)-1-Pyrroline-5-carboxylate + Hydroquinone (R01253, EC 1.5.5.2). Catalysed by proline dehydrogenase: FEZ18_13835.

[Polyamine biosynthesis, arginine => agmatine => putrescine => spermidine (module M00133, partly present)]
1. L-Arginine => Agmatine. L-Arginine <=> Agmatine + CO2 (R00566, EC 4.1.1.19). Catalysed by arginine decarboxylase: FEZ18_04290.
2. Agmatine => Putrescine. Agmatine + H2O <=> Putrescine + Urea (R01157, EC 3.5.3.11). Catalysed by agmatinase: speB (FEZ18_04295).
3. New starting compound: S-Adenosyl-L-methionine => S-Adenosylmethioninamine. Reaction R00178.
4. S-Adenosylmethioninamine + Putrescine => Spermidine. Reaction R01920.

[Further reactions]
  N4-Acetylaminobutanal => 4-Acetamidobutanoate. N4-Acetylaminobutanal + NAD+ + H2O <=> 4-Acetamidobutanoate + NADH + H+ (R05050, EC 1.2.1.3). Catalysed by aldehyde dehydrogenase (NAD+): FEZ18_07055.
  L-Glutamate 5-semialdehyde => L-Glutamate. L-Glutamate 5-semialdehyde + NADP+ + H2O <=> L-Glutamate + NADPH + H+ (R13148, EC 1.2.1.88). Catalysed by 1-pyrroline-5-carboxylate dehydrogenase: pruA (FEZ18_10720).
  4-Aminobutyraldehyde => 4-Aminobutanoate. 4-Aminobutyraldehyde + NADP+ + H2O <=> 4-Aminobutanoate + NADPH + H+ (R01986, EC 1.2.1.3). Catalysed by aldehyde dehydrogenase (NAD+): FEZ18_07055.
  4-Aminobutyraldehyde => 4-Aminobutanoate. 4-Aminobutyraldehyde + NAD+ + H2O <=> 4-Aminobutanoate + NADH + H+ (R02549, EC 1.2.1.3). Catalysed by aldehyde dehydrogenase (NAD+): FEZ18_07055.
  Putrescine => N-Acetylputrescine. Acetyl-CoA + Putrescine <=> CoA + N-Acetylputrescine (R01154, EC 2.3.1.57). Catalysed by diamine N-acetyltransferase: FEZ18_00030.
  N1-(3-Aminopropyl)agmatine => Urea + Spermidine. N1-(3-Aminopropyl)agmatine + H2O <=> Spermidine + Urea (R10347, EC 3.5.3.24). Catalysed by N1-aminopropylagmatine ureohydrolase: speB.
  Creatinine <=> Creatine. Creatinine + H2O <=> Creatine (R01884, EC 3.5.2.10). Catalysed by creatinine amidohydrolase: FEZ18_00825.
  L-Glutamate 5-semialdehyde => L-Glutamate. L-Glutamate 5-semialdehyde + NAD+ + H2O <=> L-Glutamate + NADH + H+ (R00245, EC 1.2.1.88). Catalysed by 1-pyrroline-5-carboxylate dehydrogenase: pruA.
  (S)-1-Pyrroline-5-carboxylate => L-Glutamate. (S)-1-Pyrroline-5-carboxylate + NAD+ + 2 H2O <=> L-Glutamate + NADH + H+ (R00707, EC 1.2.1.88). Catalysed by 1-pyrroline-5-carboxylate dehydrogenase: pruA.
  L-1-Pyrroline-3-hydroxy-5-carboxylate => Hydroxyproline. Hydroxyproline + NAD+ <=> L-1-Pyrroline-3-hydroxy-5-carboxylate + NADH + H+ (R03291, EC 1.5.1.2). Catalysed by pyrroline-5-carboxylate reductase: FEZ18_09600, proC.
  Hydroxyproline => (S)-1-Pyrroline-5-carboxylate. Hydroxyproline <=> (S)-1-Pyrroline-5-carboxylate + H2O (R11819, EC 4.2.1.172). Catalysed by trans-4-hydroxy-L-proline dehydratase: FEZ18_06875.
  L-1-Pyrroline-3-hydroxy-5-carboxylate => Hydroxyproline. Hydroxyproline + NADP+ <=> L-1-Pyrroline-3-hydroxy-5-carboxylate + NADPH + H+ (R03293, EC 1.5.1.2). Catalysed by pyrroline-5-carboxylate reductase: FEZ18_09600, proC.
  L-4-Hydroxyglutamate semialdehyde => L-erythro-4-Hydroxyglutamate. L-erythro-4-Hydroxyglutamate + NADH + H+ <=> L-4-Hydroxyglutamate semialdehyde + NAD+ + H2O (R05051, EC 1.2.1.88). Catalysed by 1-pyrroline-5-carboxylate dehydrogenase: pruA.
  L-erythro-4-Hydroxyglutamate => (4R)-4-Hydroxy-2-oxoglutarate. L-erythro-4-Hydroxyglutamate + 2-Oxoglutarate <=> (4R)-4-Hydroxy-2-oxoglutarate + L-Glutamate (R05052, EC 2.6.1.1). Catalysed by aspartate aminotransferase: FEZ18_11670, FEZ18_12430.
  L-1-Pyrroline-3-hydroxy-5-carboxylate => L-erythro-4-Hydroxyglutamate. L-1-Pyrroline-3-hydroxy-5-carboxylate + NAD+ + 2 H2O <=> L-erythro-4-Hydroxyglutamate + NADH + H+ (R04444, EC 1.2.1.88). Catalysed by 1-pyrroline-5-carboxylate dehydrogenase: pruA.
  L-1-Pyrroline-3-hydroxy-5-carboxylate => L-erythro-4-Hydroxyglutamate. L-1-Pyrroline-3-hydroxy-5-carboxylate + NADP+ + 2 H2O <=> L-erythro-4-Hydroxyglutamate + NADPH + H+ (R04445, EC 1.2.1.88). Catalysed by 1-pyrroline-5-carboxylate dehydrogenase: pruA.

[Modules complete in this genome]
  Proline degradation, proline => glutamate (M00970)
  Proline metabolism (M00972)
